Polypeptide chain elongation in Cristinia sonorae

Class: Protein biosynthesis. Proteins placed by automatic annotation (unreviewed entries).

Member. Genes: BXZ70DRAFT_938622 (A0A8K0XPL0)
  ATP + H2O = ADP + phosphate + H(+) [RHEA:13065]
Other members. Genes: MEF1 (BXZ70DRAFT_517505, A0A8K0XTF7)
